A KEGG organism pathway
Organism: Neisseria mucosa FDAARGOS_260 (Prokaryotes > Bacteria > Betaproteobacteria > Neisseria)
The steps and any description are KEGG's general ones. This genome's genes are matched to them by orthology.

## Reaction sequence 1 (genes listed for only part of it)
Step 1: Pyruvate => (R)-2-Methylmalate. Reaction R07399. No gene is listed for this step.
Step 2: (R)-2-Methylmalate <=> 2-Methylmaleate. (R)-2-Methylmalate <=> 2-Methylmaleate + H2O (R03896, EC 4.2.1.35). Catalysed by 3-isopropylmalate/(R)-2-methylmalate dehydratase large subunit: leuC (A6J88_11595); 3-isopropylmalate/(R)-2-methylmalate dehydratase small subunit: leuD (A6J88_11615).
Step 3: 2-Methylmaleate <=> D-erythro-3-Methylmalate. 2-Methylmaleate + H2O <=> D-erythro-3-Methylmalate (R03898, EC 4.2.1.35). Catalysed by 3-isopropylmalate/(R)-2-methylmalate dehydratase large subunit: leuC; 3-isopropylmalate/(R)-2-methylmalate dehydratase small subunit: leuD.
Step 4: D-erythro-3-Methylmalate <=> 2-Oxobutanoate. 2-Oxobutanoate + CO2 + NADH + H+ <=> D-erythro-3-Methylmalate + NAD+ (R00994, EC 1.1.1.85). Catalysed by 3-isopropylmalate dehydrogenase: leuB (A6J88_11635).

## Further reactions
Pyruvate => (S)-2-Acetolactate. (S)-2-Acetolactate + CO2 <=> 2 Pyruvate (R00226, EC 2.2.1.6). Catalysed by acetolactate synthase I/II/III large subunit: ilvB (A6J88_01095); acetolactate synthase I/III small subunit: A6J88_01100.
Itaconate <=> Itaconyl-CoA. ATP + Itaconate + CoA <=> ADP + Orthophosphate + Itaconyl-CoA (R02404, EC 6.2.1.5). Catalysed by succinyl-CoA synthetase alpha subunit: A6J88_12550; succinyl-CoA synthetase beta subunit: A6J88_12555.

This pathway is C5-Branched dibasic acid metabolism - Neisseria mucosa FDAARGOS_260.
KEGG pathway nsi00660
Class: Metabolism > Carbohydrate metabolism
